One subsystem of EMBL GEMs Henriciella aquimarina LMG 24711, a genome-scale metabolic model of Henriciella aquimarina LMG 24711: 6 reactions and 5 genes.
The model file names no subsystems; reactions are grouped by the subsystem or pathway that their identifiers have in BiGG, VMH, KEGG or MetaCyc, so a group may be only a fragment of its pathway.

- L-Lysine + O2 -> CO2 + H+ + H2O + 5-Aminopentanamide in the cytosol. Lysine oxygenase (EC 1.13.12.2), no gene assigned.
- H2O + 5-Aminopentanamide -> 5-Aminopentanoate + Ammonia in the cytosol. APENTAMAH (EC 3.5.1.30), encoded by WP_084399198.1.
- 2-Oxoglutarate + 5-Aminopentanoate <-> L-Glutamate + 5-Oxopentanoate in the cytosol. 5-aminopentanoate:2-oxoglutarate aminotransferase (EC 2.6.1.48), no gene assigned.
- H2O + NAD+ + 5-Oxopentanoate -> 2 H+ + NADH + Glutarate in the cytosol. Glutarate-semialdehyde:NAD+ oxidoreductase (EC 1.2.1.20), encoded by WP_084395850.1 or WP_084395991.1 or WP_084399572.1.
- ATP + CoA + Glutarate -> ADP + Phosphate + Glutaryl-CoA in the cytosol. Glutaryl-CoA synthetase (EC 6.2.1.6), encoded by WP_084399483.1.
- FAD + H+ + Glutaryl-CoA -> Crotonoyl-CoA + CO2 + FADH2 in the cytosol. Glutaryl-CoA dehydrogenase (citosol) (EC 1.3.99.7), no gene assigned.

Genes: WP_084399198.1, WP_084399483.1, WP_084395850.1, WP_084395991.1, WP_084399572.1

Subsystem: Lysine metabolism